FCHO2: predicted functional interactions
Reactome functional interaction network. Organism: Homo sapiens.

FCHO2 has a predicted functional interaction (classifier score) with CDC42 (0.89), FCHO1 (0.98), MYO19 (0.89), MYO6 (0.91), PACSIN1 (0.89), RHOJ (0.89), RHOQ (0.89), RHOU (0.89).